Organism: Kalanchoe laxiflora
Source: KlaxifloraCyc enzyme list, placed on PMN pathways by enzyme name (computationally predicted pathway/genome database)

Reaction steps:
1. uroporphyrinogen-III + 4 H+ => coproporphyrinogen III + 4 CO2 (EC 4.1.1.37)
   enzyme: uroporphyrinogen decarboxylase, encoded by Kalax.0679s0007, Kalax.0034s0019, Kalax.0012s0259, Kalax.0065s0035, Kalax.1948s0001
2. coproporphyrinogen III + dioxygen + 2 H+ => protoporphyrinogen IX + 2 CO2 + 2 H2O (EC 1.3.3.3)
   enzyme: coproporphyrinogen III oxidase, encoded by Kalax.0157s0035, Kalax.0307s0018, Kalax.0187s0046, Kalax.0408s0038
3. protoporphyrinogen IX + 3 dioxygen => protoporphyrin IX + 3 hydrogen peroxide (EC 1.3.3.4)
   enzyme: protoporphyrinogen oxidase, encoded by Kalax.1310s0001, Kalax.0198s0048, Kalax.1336s0002, Kalax.0145s0055
4. ATP + protoporphyrin IX + Mg2+ + H2O => 3 H+ + Mg-protoporphyrin + phosphate + ADP (EC 6.6.1.1)
   enzyme: magnesium chelatase, encoded by Kalax.1495s0005, Kalax.1495s0007, Kalax.2294s0001, Kalax.2533s0001, Kalax.1687s0001, Kalax.0243s0001, Kalax.0243s0003, Kalax.0243s0005, Kalax.0057s0001, Kalax.0031s0109, Kalax.0051s0125, Kalax.0241s0001, Kalax.1402s0003, Kalax.0403s0002, Kalax.0142s0058, Kalax.0225s0037, Kalax.0225s0038, Kalax.0225s0039, Kalax.0149s0070
5. S-adenosyl-L-methionine + Mg-protoporphyrin => S-adenosyl-L-homocysteine + magnesium-protoporphyrin IX 13-monomethyl ester (EC 2.1.1.11)
   enzyme: S-adenosyl-L-methionine:Mg-protoporphyrin IX methyltransferase, encoded by Kalax.0236s0054, Kalax.0574s0010
6. magnesium-protoporphyrin IX 13-monomethyl ester + dioxygen + NADPH + H+ => 131-hydroxy-magnesium-protoporphyrin IX 13-monomethyl ester + NADP+ + H2O (EC 1.14.13.81)
   enzyme: magnesium-protoporphyrin-IX 13-monomethyl ester,NADPH:oxygen monooxygenase, encoded by Kalax.0156s0063, Kalax.0322s0063, Kalax.0093s0092, Kalax.0088s0064, Kalax.0026s0193, Kalax.1634s0001, Kalax.0007s0225
7. 131-hydroxy-magnesium-protoporphyrin IX 13-monomethyl ester + NADPH + H+ + dioxygen => 131-oxo-magnesium-protoporphyrin IX 13-monomethyl ester + NADP+ + 2 H2O (EC 1.14.13.81)
   enzyme: 131-hydroxy-magnesium-protoporphyrin IX 13-monomethyl ester 13-dehydrogenase, encoded by Kalax.0156s0063, Kalax.0322s0063, Kalax.0093s0092, Kalax.0088s0064, Kalax.0026s0193, Kalax.1634s0001, Kalax.0007s0225
8. 131-oxo-magnesium-protoporphyrin IX 13-monomethyl ester + dioxygen + NADPH => 3,8-divinyl protochlorophyllide a + NADP+ + 2 H2O (EC 1.14.13.81)
   enzyme: 131-oxo-magnesium-protoporphyrin IX 13-monomethyl ester dehydrogenase, encoded by Kalax.0156s0063, Kalax.0322s0063, Kalax.0093s0092, Kalax.0088s0064, Kalax.0026s0193, Kalax.1634s0001, Kalax.0007s0225
9. 3,8-divinyl protochlorophyllide a + NADPH + H+ + hν => NADP+ + 3,8-divinyl chlorophyllide a (EC 1.3.1.33)
   enzyme: 3,8-divinyl-protochlorophyllide oxidoreductase, encoded by Kalax.0421s0005

Genes (42): Kalax.0679s0007, Kalax.0034s0019, Kalax.0012s0259, Kalax.0065s0035, Kalax.1948s0001, Kalax.0157s0035, Kalax.0307s0018, Kalax.0187s0046, Kalax.0408s0038, Kalax.1310s0001, Kalax.0198s0048, Kalax.1336s0002, Kalax.0145s0055, Kalax.1495s0005, Kalax.1495s0007, Kalax.2294s0001, Kalax.2533s0001, Kalax.1687s0001, Kalax.0243s0001, Kalax.0243s0003, Kalax.0243s0005, Kalax.0057s0001, Kalax.0031s0109, Kalax.0051s0125, Kalax.0241s0001, Kalax.1402s0003, Kalax.0403s0002, Kalax.0142s0058, Kalax.0225s0037, Kalax.0225s0038, Kalax.0225s0039, Kalax.0149s0070, Kalax.0236s0054, Kalax.0574s0010, Kalax.0156s0063, Kalax.0322s0063, Kalax.0093s0092, Kalax.0088s0064, Kalax.0026s0193, Kalax.1634s0001, Kalax.0007s0225, Kalax.0421s0005

Pathway name: 3,8-divinyl-chlorophyllide a biosynthesis I (aerobic, light-dependent)

Identifier: CHLOROPHYLL-SYN
Synonyms: light-dependent aerobic 3,8-divinyl-chlorophyllide a biosynthesis I; light-dependent aerobic chlorophyllide a biosynthesis I
Pathway class: Chlorophyllide a Biosynthesis
Linked pathways: chlorophyllide a -> chlorophyll a biosynthesis I; uroporphyrinogen-III -> tetrapyrrole biosynthesis I (from glutamate)
Evidence in the reference record: computational, experimental
References: PMID 1392602, 7889936, 20127142, 8616232

Summary (from the reference record of this pathway):
General Information: Chlorophyll is a green photosynthetic pigment found in photosynthetic plants, algae, and bacteria. Its name is derived from ancient Greek: chloros = green and phyllon = leaf. Chlorophyll absorbs mostly in the blue and, to a lesser extent, red portions of the electromagnetic spectrum, hence its intense green color. There are several variants of chlorophyll (for example, see chlorophyll cycle for the biosynthesis of chlorophyll b and bacteriochlorophyll a biosynthesis for the biosynthesis of bacteriochlorophyll a). T This pathway describes the formation of chlorophyllide a, an important intermediate in the biosynthesis of all chlorophylls. About This Pathway The biosynthetic pathway of chlorophylls begins with the condensation of eight molecules of 5-aminolevulinate (ALA, originating from L-glutamate) to uroporphyrinogen-III, the first cyclic tetrapyrrole (see tetrapyrrole biosynthesis I (from glutamate)). This compound is then sequentially converted to protoporphyrin IX, which is the branch-point intermediate to hemes and chlorophylls. The incorporation of Mg2+ into protoporphyrin IX occurs at the next step, resulting in the formation of Mg-protoporphyrin (MgP). A methyl transferase subsequently converts MgP into magnesium-protoporphyrin IX 13-monomethyl ester (MgPMME), which is the substrate for a cyclase reaction, involving molecular oxygen. The cyclase forms 3,8-divinyl protochlorophyllide a, an intermediate that contains a fifth ring (ring E), characteristic of all chlorophylls. Finally, a combined action by 3,8-divinyl protochlorophyllide a 8-vinyl-reductase (NADPH) and protochlorophyllide oxidoreductase results in the light-dependent formation of chlorophyllide a. This biosynthetic pathway, which occurs in all aerobic photosynthetic organisms, has been described through genetic analysis of bacterial mutants and in vitro reconstitution of individual reactions [PMID 9442890, 12242396, 14617630].
